# Folate biosynthesis - Mugil cephalus (flathead mullet)
KEGG pathway mcep00790
Organism: Mugil cephalus (flathead mullet) (Eukaryotes > Animals > Fishes > other Teleostei)
Derived from the reference map by orthology, which does not show that the pathway is active here.
Class: Metabolism > Metabolism of cofactors and vitamins

Tetrahydrobiopterin biosynthesis, GTP => BH4 (module M00842, complete in this genome)
(1) GTP => Formamidopyrimidine nucleoside triphosphate. GTP + H2O <=> Formamidopyrimidine nucleoside triphosphate (R00428, EC 3.5.4.16). Catalysed by GTP cyclohydrolase IA: gch1 (125005996), 125018677, gch2 (125022088).
(2) Formamidopyrimidine nucleoside triphosphate => 2,5-Diaminopyrimidine nucleoside triphosphate. Formamidopyrimidine nucleoside triphosphate + H2O <=> 2,5-Diaminopyrimidine nucleoside triphosphate + Formate (R05046, EC 3.5.4.16). Catalysed by GTP cyclohydrolase IA: gch1, 125018677, gch2.
(3) 2,5-Diaminopyrimidine nucleoside triphosphate <=> 2,5-Diamino-6-(5'-triphosphoryl-3',4'-trihydroxy-2'-oxopentyl)-amino-4-oxopyrimidine (R05048, EC 3.5.4.16). Catalysed by GTP cyclohydrolase IA: gch1, 125018677, gch2.
(4) 2,5-Diamino-6-(5'-triphosphoryl-3',4'-trihydroxy-2'-oxopentyl)-amino-4-oxopyrimidine => 7,8-Dihydroneopterin 3'-triphosphate. 7,8-Dihydroneopterin 3'-triphosphate + H2O <=> 2,5-Diamino-6-(5'-triphosphoryl-3',4'-trihydroxy-2'-oxopentyl)-amino-4-oxopyrimidine (R04639, EC 3.5.4.16). Catalysed by GTP cyclohydrolase IA: gch1, 125018677, gch2.
(5) 7,8-Dihydroneopterin 3'-triphosphate => 6-Pyruvoyltetrahydropterin. 7,8-Dihydroneopterin 3'-triphosphate <=> 6-Pyruvoyltetrahydropterin + Triphosphate (R04286, EC 4.2.3.12). Catalysed by 6-pyruvoyltetrahydropterin/6-carboxytetrahydropterin synthase: pts (125022855).
(6) 6-Pyruvoyltetrahydropterin => Tetrahydrobiopterin. Tetrahydrobiopterin + 2 NADP+ <=> 6-Pyruvoyltetrahydropterin + 2 NADPH + 2 H+ (R08208, EC 1.1.1.153). Catalysed by sepiapterin reductase: spra (124996449), sprb (125011602).

Molybdenum cofactor biosynthesis, GTP => molybdenum cofactor (module M00880, complete in this genome)
(1) GTP => (8S)-3',8-Cyclo-7,8-dihydroguanosine 5'-triphosphate. GTP + S-Adenosyl-L-methionine + Reduced acceptor <=> (8S)-3',8-Cyclo-7,8-dihydroguanosine 5'-triphosphate + 5'-Deoxyadenosine + L-Methionine + Acceptor (R09394, EC 4.1.99.22). Catalysed by GTP 3',8-cyclase / cyclic pyranopterin monophosphate synthase: mocs1 (125024040).
(2) (8S)-3',8-Cyclo-7,8-dihydroguanosine 5'-triphosphate => Precursor Z. (8S)-3',8-Cyclo-7,8-dihydroguanosine 5'-triphosphate + H2O <=> Precursor Z + Diphosphate (R11372, EC 4.6.1.17). Catalysed by GTP 3',8-cyclase / cyclic pyranopterin monophosphate synthase: mocs1.
(3) Precursor Z => Molybdopterin. Precursor Z + 2 Thiocarboxy-[sulfur-carrier protein] <=> Molybdopterin + 2 Sulfur-carrier protein (R09395, EC 2.8.1.12). Catalysed by molybdopterin synthase catalytic subunit: 124996668.
(4) Molybdopterin => Adenylated molybdopterin. ATP + Molybdopterin <=> Diphosphate + Adenylated molybdopterin (R09726, EC 2.7.7.75). Catalysed by gephyrin: gphnb (124999156), gphna (125023269).
(5) Adenylated molybdopterin => Molybdoenzyme molybdenum cofactor. Adenylated molybdopterin + Molybdate <=> Molybdoenzyme molybdenum cofactor + AMP + H2O (R09735, EC 2.10.1.1). Catalysed by gephyrin: gphnb, gphna.

Tetrahydrofolate biosynthesis, GTP => THF (module M00126, partly present)
(1) GTP => Formamidopyrimidine nucleoside triphosphate. Reaction R00428 (gch1, 125018677, gch2), as in step 1 of module M00842.
(2) Formamidopyrimidine nucleoside triphosphate => 2,5-Diaminopyrimidine nucleoside triphosphate. Reaction R05046 (gch1, 125018677, gch2), as in step 2 of module M00842.
(3) 2,5-Diaminopyrimidine nucleoside triphosphate => 2,5-Diamino-6-(5'-triphosphoryl-3',4'-trihydroxy-2'-oxopentyl)-amino-4-oxopyrimidine. Reaction R05048 (gch1, 125018677, gch2), as in step 3 of module M00842.
(4) 2,5-Diamino-6-(5'-triphosphoryl-3',4'-trihydroxy-2'-oxopentyl)-amino-4-oxopyrimidine => 7,8-Dihydroneopterin 3'-triphosphate. Reaction R04639 (gch1, 125018677, gch2), as in step 4 of module M00842.
(5) 7,8-Dihydroneopterin 3'-triphosphate => Dihydroneopterin phosphate. Reaction R04638. No gene is listed for this step.
(6) Dihydroneopterin phosphate => 7,8-Dihydroneopterin. Reaction R04621. No gene is listed for this step.
  Alternative to steps 5-6: 7,8-Dihydroneopterin 3'-triphosphate => 7,8-Dihydroneopterin. 7,8-Dihydroneopterin 3'-triphosphate + 3 H2O <=> 7,8-Dihydroneopterin + 3 Orthophosphate (R04620, EC 3.1.3.1). Catalysed by alkaline phosphatase: alpl (125007167), alpi.1 (125008908), 125010027, alp3 (125012985).
(7) 7,8-Dihydroneopterin => 6-(Hydroxymethyl)-7,8-dihydropterin. Reaction R03504. No gene is listed for this step.
(8) 6-(Hydroxymethyl)-7,8-dihydropterin => 6-Hydroxymethyl-7,8-dihydropterin diphosphate. Reaction R03503. No gene is listed for this step.
(9) From the product of step 7: 6-(Hydroxymethyl)-7,8-dihydropterin => Dihydropteroate. Reaction R03066. No gene is listed for this step.
(10) From the product of step 8: 6-Hydroxymethyl-7,8-dihydropterin diphosphate => Dihydropteroate. Reaction R03067. No gene is listed for this step.
(11) Dihydropteroate => Dihydrofolate. ATP + Dihydropteroate + L-Glutamate <=> ADP + Orthophosphate + Dihydrofolate (R02237, EC 6.3.2.17). Catalysed by folylpolyglutamate synthase: fpgs (124996959), 125012358.
(12) Dihydrofolate <=> Tetrahydrofolate. Tetrahydrofolate + NAD+ <=> Dihydrofolate + NADH + H+ (R00936, EC 1.5.1.3). Catalysed by dihydrofolate reductase: dhfr (125011894), zgc:153031 (125015011). Alternatively: Tetrahydrofolate + NADP+ <=> Dihydrofolate + NADPH + H+ (R00939, EC 1.5.1.3). Catalysed by dihydrofolate reductase: dhfr, zgc:153031.

Further reactions
  7,8-Dihydroneopterin 3'-triphosphate => 6-Carboxy-5,6,7,8-tetrahydropterin. 7,8-Dihydroneopterin 3'-triphosphate + H2O <=> 6-Carboxy-5,6,7,8-tetrahydropterin + Acetaldehyde + Triphosphate (R09959, EC 4.1.2.50). Catalysed by 6-pyruvoyltetrahydropterin/6-carboxytetrahydropterin synthase: pts.
  Dihydrofolate <=> Folate. Dihydrofolate + NAD+ <=> Folate + NADH + H+ (R02235, EC 1.5.1.3). Catalysed by dihydrofolate reductase: dhfr, zgc:153031.
  Folate => Tetrahydrofolate. Tetrahydrofolate + 2 NAD+ <=> Folate + 2 NADH + 2 H+ (R00937, EC 1.5.1.3). Catalysed by dihydrofolate reductase: dhfr, zgc:153031.
  Tetrahydrofolate <=> THF-L-glutamate. ATP + Tetrahydrofolate + L-Glutamate <=> ADP + Orthophosphate + THF-L-glutamate (R00942, EC 6.3.2.17). Catalysed by folylpolyglutamate synthase: fpgs, 125012358.
  Folate => Tetrahydrofolate. Tetrahydrofolate + 2 NADP+ <=> Folate + 2 NADPH + 2 H+ (R00940, EC 1.5.1.3). Catalysed by dihydrofolate reductase: dhfr, zgc:153031.
  Dihydrofolate <=> Folate. Dihydrofolate + NADP+ <=> Folate + NADPH + H+ (R02236, EC 1.5.1.3). Catalysed by dihydrofolate reductase: dhfr, zgc:153031.
  6-Pyruvoyltetrahydropterin => 6-Lactoyl-5,6,7,8-tetrahydropterin. 6-Lactoyl-5,6,7,8-tetrahydropterin + NADP+ <=> 6-Pyruvoyltetrahydropterin + NADPH + H+ (R04285, EC 1.1.1.184, 1.1.1.21). Catalysed by aldehyde reductase: 125000062, 125000064, 125000065; carbonyl reductase 1: 125018685, 125018686, 125018687, 125018688.
  6-Lactoyl-5,6,7,8-tetrahydropterin => Tetrahydrobiopterin. Tetrahydrobiopterin + NADP+ <=> 6-Lactoyl-5,6,7,8-tetrahydropterin + NADPH + H+ (R01813, EC 1.1.1.153). Catalysed by sepiapterin reductase: spra, sprb.
  Tetrahydrobiopterin => 4a-Hydroxytetrahydrobiopterin. L-Phenylalanine + Tetrahydrobiopterin + Oxygen <=> L-Tyrosine + 4a-Hydroxytetrahydrobiopterin (R07211, EC 1.14.16.1). Catalysed by phenylalanine-4-hydroxylase: pah (125000312).
  4a-Hydroxytetrahydrobiopterin => Dihydrobiopterin. 4a-Hydroxytetrahydrobiopterin <=> Dihydrobiopterin + H2O (R04734, EC 4.2.1.96). Catalysed by 4a-hydroxytetrahydrobiopterin dehydratase: pcbd1 (125018408), 125021216.
  Dihydrobiopterin <=> Tetrahydrobiopterin. Dihydrobiopterin + NADH + H+ <=> Tetrahydrobiopterin + NAD+ (R01793, EC 1.5.1.34). Catalysed by dihydropteridine reductase: qdpra (125008460).
  Tetrahydrobiopterin => 4a-Hydroxytetrahydrobiopterin. L-Tyrosine + Tetrahydrobiopterin + Oxygen <=> 3,4-Dihydroxy-L-phenylalanine + 4a-Hydroxytetrahydrobiopterin (R07212, EC 1.14.16.2). Catalysed by tyrosine 3-monooxygenase: th2 (125000310), th (125014315).
  Tetrahydrobiopterin => 4a-Hydroxytetrahydrobiopterin. L-Tryptophan + Tetrahydrobiopterin + Oxygen <=> 5-Hydroxy-L-tryptophan + 4a-Hydroxytetrahydrobiopterin (R07213, EC 1.14.16.4). Catalysed by tryptophan 5-monooxygenase: 125004919, tph2 (125014355), tph1a (125014726).
  Dihydrobiopterin <=> Tetrahydrobiopterin. Dihydrobiopterin + NADPH + H+ <=> Tetrahydrobiopterin + NADP+ (R01794, EC 1.5.1.34). Catalysed by dihydropteridine reductase: qdpra.
  7,8-Dihydrobiopterin => Tetrahydrobiopterin. Tetrahydrobiopterin + NADP+ <=> 7,8-Dihydrobiopterin + NADPH + H+ (R11765, EC 1.5.1.3). Catalysed by dihydrofolate reductase: dhfr, zgc:153031.
  Sepiapterin => 7,8-Dihydrobiopterin. 7,8-Dihydrobiopterin + NADP+ <=> Sepiapterin + NADPH + H+ (R02975, EC 1.1.1.153, 1.1.1.184). Catalysed by sepiapterin reductase: spra, sprb; carbonyl reductase 1: 125018685, 125018686, 125018687, 125018688.
  6-Pyruvoyltetrahydropterin => 6-(1'-Hydroxy-2'-oxopropyl)-tetrahydropterin. 6-(1'-Hydroxy-2'-oxopropyl)-tetrahydropterin + NADP+ <=> 6-Pyruvoyltetrahydropterin + NADPH + H+ (R11763, EC 1.1.1.153). Catalysed by sepiapterin reductase: spra, sprb.
  6-(1'-Hydroxy-2'-oxopropyl)-tetrahydropterin => Tetrahydrobiopterin. Tetrahydrobiopterin + NADP+ <=> 6-(1'-Hydroxy-2'-oxopropyl)-tetrahydropterin + NADPH + H+ (R11764, EC 1.1.1.21). Catalysed by aldehyde reductase: 125000062, 125000064, 125000065.
  Molybdoenzyme molybdenum cofactor => Thio-molybdenum cofactor. Molybdoenzyme molybdenum cofactor + L-Cysteine + Reduced acceptor + H+ <=> Thio-molybdenum cofactor + L-Alanine + H2O + Acceptor (R11583, EC 2.8.1.9). Catalysed by molybdenum cofactor sulfurtransferase: mocos (125018371).
  THF-polyglutamate <=> THF-polyglutamate. ATP + THF-polyglutamate(n) + L-Glutamate <=> ADP + Orthophosphate + THF-polyglutamate(n+1) (R04241, EC 6.3.2.17). Catalysed by folylpolyglutamate synthase: fpgs, 125012358.
  THF-polyglutamate => Tetrahydrofolate. THF-polyglutamate + (n-1) H2O <=> Tetrahydrofolate + (n-1) L-Glutamate (R04242, EC 3.4.19.9). Catalysed by gamma-glutamyl hydrolase: ggh (124995771), zgc:171566 (125007310), gghl (125012910).

Modules complete in this genome
  Tetrahydrobiopterin biosynthesis, GTP => BH4 (M00842)
  Molybdenum cofactor biosynthesis, GTP => molybdenum cofactor (M00880)
